Phospholipid metabolism in Mycolicibacterium neworleansense

Class: Lipid metabolism. Proteins placed by automatic annotation (unreviewed entries).

Other members. Genes: BN2156_00955 (A0A0H5RKS7), pgsA (BN2156_01780, A0A0H5RLP9)
